MapMan bin: Chromatin organisation > post-translational histone modification > PRC1 bifunctional histone ubiquitination and methylation reader complex
Species: Musa acuminata
Database: MapMan bin assignment (PLAZA 5.0)
Identifier: 12.3.6
Parent bin: Chromatin organisation > post-translational histone modification
Child terms with annotated genes: Chromatin organisation > post-translational histone modification > PRC1 bifunctional histone ubiquitination and methylation reader complex > core components (13); Chromatin organisation > post-translational histone modification > PRC1 bifunctional histone ubiquitination and methylation reader complex > associated factors (33)

Chromatin organisation > post-translational histone modification > PRC1 bifunctional histone ubiquitination and methylation reader complex > core components (13):
Ma01_g12360, Ma02_g11070, Ma03_g16430, Ma04_g18290, Ma04_g39790, Ma05_g03070, Ma07_g00300, Ma07_g17490, Ma08_g27990, Ma09_g10340, Ma09_g11110, Ma10_g07460, Ma11_g07670

Chromatin organisation > post-translational histone modification > PRC1 bifunctional histone ubiquitination and methylation reader complex > associated factors (33):
Ma01_g21230, Ma02_g07660, Ma02_g20510, Ma02_g20770, Ma03_g07960, Ma03_g18140, Ma04_g11360, Ma04_g30260, Ma05_g30280, Ma06_g30560, Ma07_g00090, Ma07_g02210, Ma07_g03000, Ma07_g15420, Ma08_g01610, Ma08_g03730, Ma08_g18110, Ma08_g23330, Ma08_g31130, Ma08_g32590, Ma09_g25930, Ma10_g04170, Ma10_g04180, Ma10_g04190, Ma10_g04200,
Ma10_g04220, Ma10_g04230, Ma10_g06550, Ma10_g07250, Ma10_g16340, Ma10_g22960, Ma10_g29560, Ma11_g24860
